Protein homeostasis > ubiquitin-proteasome system > ubiquitin-fold protein conjugation > RUB/NEDD8 conjugation (neddylation)
Lactuca sativa, MapMan bin assignment (PLAZA 5.0)

Identifier: 19.2.2.3
Parent bin: Protein homeostasis > ubiquitin-proteasome system > ubiquitin-fold protein conjugation
Child terms with annotated genes: Protein homeostasis > ubiquitin-proteasome system > ubiquitin-fold protein conjugation > RUB/NEDD8 conjugation (neddylation) > RUB activating E1 heterodimer (2); Protein homeostasis > ubiquitin-proteasome system > ubiquitin-fold protein conjugation > RUB/NEDD8 conjugation (neddylation) > RUB conjugation E2 protein (RCE1) (2); Protein homeostasis > ubiquitin-proteasome system > ubiquitin-fold protein conjugation > RUB/NEDD8 conjugation (neddylation) > RUB ligase E3 activities (3)

Protein homeostasis > ubiquitin-proteasome system > ubiquitin-fold protein conjugation > RUB/NEDD8 conjugation (neddylation) > RUB activating E1 heterodimer (2):
- Lsat_1_v5_gn_9_43200
- Lsat_1_v5_gn_9_81160

Protein homeostasis > ubiquitin-proteasome system > ubiquitin-fold protein conjugation > RUB/NEDD8 conjugation (neddylation) > RUB conjugation E2 protein (RCE1) (2):
- Lsat_1_v5_gn_2_79740
- Lsat_1_v5_gn_4_122061

Protein homeostasis > ubiquitin-proteasome system > ubiquitin-fold protein conjugation > RUB/NEDD8 conjugation (neddylation) > RUB ligase E3 activities (3):
- Lsat_1_v5_gn_4_94220
- Lsat_1_v5_gn_5_140521
- Lsat_1_v5_gn_7_110801
